A KEGG organism pathway
Organism: Yersinia frederiksenii (Prokaryotes > Bacteria > Enterobacteria > Yersinia)
Derived from the reference map by orthology, which does not show that the pathway is active here.

Genes
- recJ (AW19_2365): single-stranded-DNA-specific exonuclease RecJ [K07462; EC 3.1.-.-]
- ssb (AW19_2848): single-stranded DNA-binding protein [K03111]
- recF (AW19_3296): DNA replication and repair protein recF [K03629]
- recO (AW19_166): DNA repair protein RecO [K03584]
- recR (AW19_2057): recombination protein RecR [K06187]
- recA (AW19_33): protein RecA [K03553]
- polA (AW19_3228): DNA polymerase I [K02335; EC 2.7.7.7]
- ruvA (AW19_1040): Holliday junction DNA helicase RuvA [K03550]
- ruvB (AW19_1041): Holliday junction DNA helicase RuvB [K03551; EC 5.6.2.4]
- ruvC (AW19_1039): crossover junction endodeoxyribonuclease RuvC [K01159; EC 3.1.21.10]
- recG (AW19_3210): ATP-dependent DNA helicase RecG [K03655; EC 5.6.2.4]
- recB (AW19_2292): exodeoxyribonuclease V, beta subunit [K03582; EC 3.1.11.5]
- recC (AW19_2294): exodeoxyribonuclease V, gamma subunit [K03583; EC 3.1.11.5]
- recD (AW19_2291): exodeoxyribonuclease V, alpha subunit [K03581; EC 3.1.11.5]
- dnaE (AW19_2251): DNA polymerase III subunit alpha [K02337; EC 2.7.7.7]
- dnaN (AW19_3295): DNA polymerase III, beta subunit [K02338; EC 2.7.7.7]
- dnaX (AW19_2059): DNA polymerase III, subunit gamma and tau [K02343; EC 2.7.7.7]
- holA (AW19_453): DNA polymerase III, delta subunit [K02340; EC 2.7.7.7]
- holB (AW19_1579): DNA polymerase III, delta' subunit [K02341; EC 2.7.7.7]
- AW19_3158: exonuclease family protein [K02342; EC 2.7.7.7]
- dnaQ (AW19_78): DNA polymerase III, epsilon subunit [K02342; EC 2.7.7.7]
- holE (AW19_1484): DNA polymerase III subunit theta [K02345; EC 2.7.7.7]
- holC (AW19_3858): DNA polymerase III subunit chi [K02339; EC 2.7.7.7]
- holD (AW19_3914): DNA polymerase III subunit psi [K02344; EC 2.7.7.7]
- priA (AW19_3099): primosomal protein N' [K04066; EC 5.6.2.4]
- priB (AW19_3767): primosomal replication protein n [K02686]
- AW19_2062: primosomal replication priB and priC family protein [K04067]

This pathway is Homologous recombination - Yersinia frederiksenii.
KEGG pathway yfr03440
Class: Genetic Information Processing > Replication and repair
